UDP-alpha-D-xylose biosynthesis in Cnuella takakiae

Class: Nucleotide-sugar biosynthesis. Proteins placed by automatic annotation (unreviewed entries).

Other members. Genes: SAMN05444008_106116 (A0A1M5A4U1)
